# Protein translocation > mitochondrion > inner mitochondrion membrane presequence-dependent insertion system

Organism: Coffea canephora
Source: MapMan bin assignment (PLAZA 5.0)

Protein translocation > mitochondrion > inner mitochondrion membrane presequence-dependent insertion system > membrane insertase (Oxa1) (2):
- Cc00_g30690
- Cc08_g16040

Identifier: 23.2.5
Parent bin: Protein translocation > mitochondrion
Child terms with annotated genes: Protein translocation > mitochondrion > inner mitochondrion membrane presequence-dependent insertion system > membrane insertase (Oxa1) (2)
